# External stimuli response > pathogen > pattern-triggered immunity (PTI) network > nematode elicitor response

Organism: Setaria italica
Source: MapMan bin assignment (PLAZA 5.0)

External stimuli response > pathogen > pattern-triggered immunity (PTI) network > nematode elicitor response > receptor protein kinase (NILR) (1):
- Seita.2G377800

Identifier: 26.9.1.3
Parent bin: External stimuli response > pathogen > pattern-triggered immunity (PTI) network
Child terms with annotated genes: External stimuli response > pathogen > pattern-triggered immunity (PTI) network > nematode elicitor response > receptor protein kinase (NILR) (1)
